A KEGG organism pathway
Organism: Lysinibacillus louembei (Prokaryotes > Bacteria > Bacilli > Lysinibacillus)
Projected from a reference pathway through KEGG orthologs, so not all of it need apply to this organism.

[Reaction sequence 1]
Step 1: Propanoyl-CoA => (S)-Methylmalonyl-CoA. ATP + Propanoyl-CoA + HCO3- <=> ADP + Orthophosphate + (S)-Methylmalonyl-CoA (R01859, EC 6.4.1.3). Catalysed by propionyl-CoA carboxylase beta subunit: R6U77_13795.
Step 2: (S)-Methylmalonyl-CoA <=> (R)-Methylmalonyl-CoA. (R)-Methylmalonyl-CoA <=> (S)-Methylmalonyl-CoA (R02765, EC 5.1.99.1). Catalysed by methylmalonyl-CoA/ethylmalonyl-CoA epimerase: mce (R6U77_13790).
Step 3: (R)-Methylmalonyl-CoA <=> Succinyl-CoA (R00833, EC 5.4.99.2). Catalysed by methylmalonyl-CoA mutase: R6U77_13760, scpA (R6U77_13765).

[Further reactions]
Propanoyl-CoA <=> Propenoyl-CoA. Electron-transferring flavoprotein + Propanoyl-CoA <=> Reduced electron-transferring flavoprotein + Propenoyl-CoA (R04432, EC 1.3.8.1). Catalysed by butyryl-CoA dehydrogenase: R6U77_02315.
Oxaloacetate + Propanoyl-CoA <=> 2-Methylcitrate. 2-Methylcitrate + CoA <=> Propanoyl-CoA + Oxaloacetate + H2O (R00931, EC 2.3.3.5). Catalysed by 2-methylcitrate synthase: citZ (R6U77_12190).
(Z)-But-2-ene-1,2,3-tricarboxylate <=> (2S,3R)-3-Hydroxybutane-1,2,3-tricarboxylate. (2S,3R)-3-Hydroxybutane-1,2,3-tricarboxylate <=> (Z)-But-2-ene-1,2,3-tricarboxylate + H2O (R04425, EC 4.2.1.99). Catalysed by aconitate hydratase A / 2-methylisocitrate dehydratase: acnA (R6U77_14240).
Propanoyl-CoA <=> Propionyladenylate. Propionyladenylate + CoA <=> AMP + Propanoyl-CoA (R00926, EC 6.2.1.1). Catalysed by acetyl-CoA synthetase: R6U77_12075.
Propionyladenylate <=> Propanoate. ATP + Propanoate <=> Diphosphate + Propionyladenylate (R01354, EC 6.2.1.1). Catalysed by acetyl-CoA synthetase: R6U77_12075.
Propanoyl phosphate <=> Propanoyl-CoA. Propanoyl-CoA + Orthophosphate <=> Propanoyl phosphate + CoA (R00921, EC 2.3.1.8). Catalysed by putative phosphotransacetylase: pduL (R6U77_17015), R6U77_17020.
Thiamin diphosphate + 2-Oxobutanoate => 2-(alpha-Hydroxypropyl)thiamine diphosphate. 2-Oxobutanoate + Thiamin diphosphate <=> 2-(alpha-Hydroxypropyl)thiamine diphosphate + CO2 (R10996, EC 1.2.4.4). Catalysed by 2-oxoisovalerate dehydrogenase E1 component subunit alpha: R6U77_13745; 2-oxoisovalerate dehydrogenase E1 component subunit beta: R6U77_13750.
2-(alpha-Hydroxypropyl)thiamine diphosphate + Enzyme N6-(lipoyl)lysine <=> Enzyme N6-(S-propyldihydrolipoyl)lysine + Thiamin diphosphate (R10997, EC 1.2.4.4). Catalysed by 2-oxoisovalerate dehydrogenase E1 component subunit alpha: R6U77_13745; 2-oxoisovalerate dehydrogenase E1 component subunit beta: R6U77_13750.
Enzyme N6-(S-propyldihydrolipoyl)lysine => Enzyme N6-(dihydrolipoyl)lysine + Propanoyl-CoA. Propanoyl-CoA + Enzyme N6-(dihydrolipoyl)lysine <=> CoA + Enzyme N6-(S-propyldihydrolipoyl)lysine (R10998, EC 2.3.1.168). Catalysed by 2-oxoisovalerate dehydrogenase E2 component (dihydrolipoyl transacylase): R6U77_13755.
Enzyme N6-(dihydrolipoyl)lysine => Enzyme N6-(lipoyl)lysine. Enzyme N6-(dihydrolipoyl)lysine + NAD+ <=> Enzyme N6-(lipoyl)lysine + NADH + H+ (R07618, EC 1.8.1.4). Catalysed by dihydrolipoyl dehydrogenase: lpdA (R6U77_00220), lpdA (R6U77_13740), lpdA (R6U77_17410).
Propanoate <=> Propanoyl phosphate. ATP + Propanoate <=> ADP + Propanoyl phosphate (R01353, EC 2.7.2.1). Catalysed by acetate kinase: R6U77_15270.
Propenoyl-CoA => Propanoyl-CoA. Propanoyl-CoA + NADP+ <=> Propenoyl-CoA + NADPH + H+ (R00919, EC 1.3.1.-). Catalysed by acrylyl-CoA reductase (NADPH): R6U77_14140.
Acetyl-CoA => Malonyl-CoA. ATP + Acetyl-CoA + HCO3- <=> ADP + Orthophosphate + Malonyl-CoA (R00742, EC 6.4.1.2). Catalysed by acetyl-CoA carboxylase, biotin carboxylase subunit: accC (R6U77_16300); acetyl-CoA carboxylase carboxyl transferase subunit alpha: accA (R6U77_12160); acetyl-CoA carboxylase carboxyl transferase subunit beta: accD (R6U77_12155); acetyl-CoA carboxylase biotin carboxyl carrier protein: accB (R6U77_16305), R6U77_19535.
Succinate <=> Succinyl-CoA. ATP + Succinate + CoA <=> ADP + Orthophosphate + Succinyl-CoA (R00405, EC 6.2.1.5). Catalysed by succinyl-CoA synthetase alpha subunit: sucD (R6U77_19060); succinyl-CoA synthetase beta subunit: sucC (R6U77_19065).
Glycerone phosphate => Methylglyoxal. Glycerone phosphate <=> Methylglyoxal + Orthophosphate (R01016, EC 4.2.3.3). Catalysed by methylglyoxal synthase: mgsA (R6U77_17700).
(S)-Lactaldehyde <=> Methylglyoxal. (S)-Lactaldehyde + NADP+ <=> Methylglyoxal + NADPH + H+ (R02260, EC 1.1.1.283). Catalysed by methylglyoxal/glyoxal reductase: R6U77_07505, R6U77_09395.

The pathway described above: Propanoate metabolism - Lysinibacillus louembei
KEGG pathway llb00640
Class: Metabolism > Carbohydrate metabolism
